MapMan bin: Solute transport > carrier-mediated transport > DMT superfamily > nucleobase cation transporter (UPS)
Species: Spirodela polyrhiza
Database: MapMan bin assignment (PLAZA 5.0)
Identifier: 24.2.1.2
Parent bin: Solute transport > carrier-mediated transport > DMT superfamily

Genes assigned to this bin (1):
- Spipo2G0086100
